MapMan bin: Multi-process regulation > phosphatidylinositol and inositol phosphate system > biosynthesis > inositol phosphate kinase activities > inositol polyphosphate multikinase (IPK2)
Species: Helianthus annuus
Database: MapMan bin assignment (PLAZA 5.0)
Identifier: 27.5.1.5.2
Parent bin: Multi-process regulation > phosphatidylinositol and inositol phosphate system > biosynthesis > inositol phosphate kinase activities

Genes assigned to this bin (3):
- HanXRQChr08g0229041
- HanXRQChr09g0274361
- HanXRQChr16g0499331
